Steroid biosynthesis in Haliaeetus albicilla

Class: Lipid metabolism. Proteins placed by automatic annotation (unreviewed entries).

Other members. Genes: Cyp17a1 (HALALB_R04676, A0A7K7MSP2)
